EMBL GEMs Rhodovulum sulfidophilum DSM 1374: Sterol Biosynthesis
Organism: Rhodovulum sulfidophilum DSM 1374
6 reactions and 3 genes.
The model file names no subsystems; reactions are grouped by the subsystem or pathway that their identifiers have in BiGG, VMH, KEGG or MetaCyc, so a group may be only a fragment of its pathway.

- ATP + R Mevalonate => ADP + H+ + R 5 Phosphomevalonate in the cytosol. Mevalonate kinase  atp (EC 2.7.1.36), encoded by A6W98_RS05255 [WP_042458753_1] or A6W98_RS17125 [WP_063490952_1].
- ATP + R 5 Phosphomevalonate => ADP + R 5 Diphosphomevalonate in the cytosol. Phosphomevalonate kinase (EC 2.7.4.2), no gene assigned.
- ATP + R 5 Diphosphomevalonate => ADP + CO2 + Isopentenyl diphosphate + Phosphate in the cytosol. Diphosphomevalonate decarboxylase (EC 4.1.1.33), encoded by mvaD [WP_042463634_1].
- CTP + R Mevalonate => CDP + H+ + R 5 Phosphomevalonate in the cytosol. Mevalonate kinase  ctp (EC 2.7.1.36), encoded by A6W98_RS05255 [WP_042458753_1].
- GTP + R Mevalonate => GDP + H+ + R 5 Phosphomevalonate in the cytosol. Mevalonate kinase  gtp (EC 2.7.1.36), encoded by A6W98_RS05255 [WP_042458753_1].
- UTP + R Mevalonate => H+ + UDP + R 5 Phosphomevalonate in the cytosol. Mevalonate kinase  utp (EC 2.7.1.36), encoded by A6W98_RS05255 [WP_042458753_1].